Target: Slc14a1
Organism: Mus musculus (translated from human by orthology)
Evidence: text mining, prediction, high-throughput screens or automatic expansion of pathway diagrams; not curated as such by hand
Identifier: Q8VHL0
Protein name: Urea transporter 1

Text-mined or predicted regulation:
- Nfat5 (Nuclear factor of activated T-cells 5) induces transcription of Slc14a1 [GEREDB; PMID 16926446]
- Transcription factors without a cited paper, each regulates transcription of Slc14a1: Cebpa, Ctcf, Foxa1, Stat1, Tfap2c [PAZAR, DoRothEA confidence D]; Gata1 [ENCODE-proximal]; Gata2, Gata3 [HOCOMOCO, PAZAR, DoRothEA confidence C]